Pyrimidine metabolism in Desulfovibrio gigas DSM 1382 ATCC 19364
Subsystem of EMBL GEMs Desulfovibrio gigas DSM 1382 ATCC 19364, a genome-scale metabolic model of Desulfovibrio gigas DSM 1382 ATCC 19364. It holds 4 reactions and 3 genes.
The model file names no subsystems; reactions are grouped by the subsystem or pathway that their identifiers have in BiGG, VMH, KEGG or MetaCyc, so a group may be only a fragment of its pathway.

1. DCMP deaminase (DCMPDA), EC 3.5.4.12
   DCMP + H+ + H2O <=> DUMP + Ammonium  (cytosol)
   Genes: WP_021760565.1

2. Nucleoside-triphosphatase (UTP) (NTP7), EC 3.6.1.5
   H2O + UTP => H+ + Phosphate + UDP  (cytosol)
   Genes: WP_021759028.1

3. Pyruvate kinase(5) (PYK5), EC 2.7.1.40
   H+ + IDP + Phosphoenolpyruvate => ITP + Pyruvate  (cytosol)
   Genes: WP_021758706.1

4. Uridine kinase (ITP:Uridine) (URIK3), EC 2.7.1.48
   ITP + Uridine => H+ + IDP + UMP  (cytosol)